One subsystem of KBase model GCF_000224475.1, a genome-scale metabolic model of halophilic archaeon DL31: 12 reactions and 7 genes.
The model file names no subsystems; reactions are grouped by the subsystem or pathway that their identifiers have in BiGG, VMH, KEGG or MetaCyc, so a group may be only a fragment of its pathway.

reaction | equation | compartment | EC | gene rule | PMID
chorismate:L-glutamine aminotransferase | L-Glutamine + Chorismate <=> L-Glutamate + ADC | cytosol | 2.6.1.85 | HALAR_RS02910 or HALAR_RS06770 or HALAR_RS02915 | -
7,8-dihydropteroate:L-glutamate ligase (ADP-forming) | ATP + L-Glutamate + Dihydropteroate => ADP + Phosphate + H+ + Dihydrofolate | cytosol | 6.3.2.12, 6.3.2.17 | - | -
4-amino-4-deoxychorismate pyruvate-lyase | ADC => Pyruvate + H+ + ABEE | cytosol | 4.1.3.38 | HALAR_RS02905 | -
2-amino-4-hydroxy-6-hydroxymethyl-7,8-dihydropteridine-diphosphate:4-aminobenzoate 2-amino-4-hydroxydihydropteridine-6-methenyltransferase | ABEE + 2-Amino-4-hydroxy-6-hydroxymethyl-7-8-dihydropteridinediphosphate => PPi + H+ + Dihydropteroate | cytosol | 2.5.1.15 | HALAR_RS00440 | -
2-amino-4-hydroxy-6-hydroxymethyl-7,8-dihydropteridine:4-aminobenzoate 2-amino-4-hydroxydihydropteridine-6-methenyltransferase | ABEE + 6-hydroxymethyl dihydropterin <=> H2O + Dihydropteroate | cytosol | 2.5.1.15 | HALAR_RS00440 | -
GTP 8,9-hydrolase | H2O + GTP => Formamidopyrimidine nucleoside triphosphate | cytosol | 3.5.4.16 | HALAR_RS05125 | -
formamidopyrimidine nucleoside triphosphate amidohydrolase | H2O + Formamidopyrimidine nucleoside triphosphate <=> Formate + H+ + 2,5-Diaminopyrimidine nucleoside triphosphate | cytosol | 3.5.4.16 | HALAR_RS05125 | -
2,5-Diaminopyrimidine nucleoside triphosphate mutase | 2,5-Diaminopyrimidine nucleoside triphosphate <=> 2,5-Diamino-6-(5'-triphosphoryl-3',4'-trihydroxy-2'-oxopentyl)- amino-4-oxopyrimidine | cytosol | 3.5.4.16 | HALAR_RS05125 | -
2-Amino-4-hydroxy-6-(erythro-1,2,3-trihydroxypropyl) dihydropteridine triphosphate hydrolase | 2,5-Diamino-6-(5'-triphosphoryl-3',4'-trihydroxy-2'-oxopentyl)- amino-4-oxopyrimidine => H2O + 7,8-Dihydroneopterin 3'-triphosphate | cytosol | 3.5.4.16 | HALAR_RS05125 | -
2-amino-4-hydroxy-6-(erythro-1,2,3-trihydroxypropyl) dihydropteridine triphosphate lyase | 7,8-Dihydroneopterin 3'-triphosphate <=> Triphosphate + 6-Pyruvoyltetrahydropterin | cytosol | 4.2.3.12 | HALAR_RS06870 | -
2-Amino-4-hydroxy-6-(erythro-1,2,3-trihydroxypropyl) dihydropteridine triphosphate phosphohydrolase (alkaline optimum) | 3 H2O + 7,8-Dihydroneopterin 3'-triphosphate => 3 Phosphate + 3 H+ + Dihydroneopterin | cytosol | 3.1.3.1 | - | -
2-amino-4-hydroxy-6-(D-erythro-1,2,3-trihydroxypropyl)-7,8-dihydropteridine glycolaldehyde-lyase | Dihydroneopterin => Glycolaldehyde + 6-hydroxymethyl dihydropterin | cytosol | 4.1.2.25 | - | -

Genes: HALAR_RS00440, HALAR_RS05125, HALAR_RS06870, HALAR_RS02905, HALAR_RS02910, HALAR_RS06770, HALAR_RS02915

Subsystem: Folate biosynthesis